DUMP biosynthesis in Streptomyces himalayensis subsp. aureolus

Class: Pyrimidine metabolism. Proteins placed by automatic annotation (unreviewed entries).

Sub-pathway: dUMP from dCTP
Step 1 of 1: dCTP deaminase (dUMP-forming) (EC 3.5.4.30). Genes: dcd (H1V43_06260, A0A7W2CXP3)
  dCTP + 2 H2O = dUMP + NH4(+) + diphosphate [RHEA:19205]

Sub-pathway: dUMP from dCTP (dUTP route)
Step 2 of 2: dUTP diphosphatase (EC 3.6.1.23). Genes: dut (H1V43_13640, A0A7W2D0E8)
  dUTP + H2O = dUMP + diphosphate + H(+) [RHEA:10248]
